Histidine metabolism - Streptococcus rubneri
KEGG pathway srun00340
Organism: Streptococcus rubneri (Prokaryotes > Bacteria > Bacilli > Streptococcus)
Projected from a reference pathway through KEGG orthologs, so not all of it need apply to this organism.
Only part of this genome's gene assignments is listed here.
Class: Metabolism > Amino acid metabolism

Histidine degradation, histidine => N-formiminoglutamate => glutamate (module M00045, complete in this genome):
Step 1: L-Histidine => Urocanate. L-Histidine <=> Urocanate + Ammonia (R01168, EC 4.3.1.3). Catalysed by histidine ammonia-lyase: hutH (LPB404_08800).
Step 2: Urocanate => 4-Imidazolone-5-propanoate. 4-Imidazolone-5-propanoate <=> Urocanate + H2O (R02914, EC 4.2.1.49). Catalysed by urocanate hydratase: LPB404_08770.
Step 3: 4-Imidazolone-5-propanoate => N-Formimino-L-glutamate. 4-Imidazolone-5-propanoate + H2O <=> N-Formimino-L-glutamate (R02288, EC 3.5.2.7). Catalysed by imidazolonepropionase: hutI (LPB404_08765).
Step 4: N-Formimino-L-glutamate => N-Formyl-L-glutamate. Reaction R02286.
Step 5: N-Formyl-L-glutamate => L-Glutamate. Reaction R00525.
- Alternative to steps 4-5: N-Formimino-L-glutamate => L-Glutamate. N-Formimino-L-glutamate + H2O <=> L-Glutamate + Formamide (R02285, EC 3.5.3.8). Catalysed by formiminoglutamase: hutG (LPB404_08805). Alternatively: 5-Formiminotetrahydrofolate + L-Glutamate <=> Tetrahydrofolate + N-Formimino-L-glutamate (R02287, EC 2.1.2.5). Catalysed by glutamate formiminotransferase / 5-formyltetrahydrofolate cyclo-ligase: ftcD (LPB404_08775).

Further reactions:
- L-Glutamate + L-Cysteine => gamma-L-Glutamyl-L-cysteine. ATP + L-Glutamate + L-Cysteine <=> ADP + Orthophosphate + gamma-L-Glutamyl-L-cysteine (R00894, EC 6.3.2.2). Catalysed by glutamate---cysteine ligase: gshAB (LPB404_00175), gshAB (LPB404_02585).

Modules complete in this genome:
- Histidine degradation, histidine => N-formiminoglutamate => glutamate (M00045)
